Organism: Halanaerobium saccharolyticum subsp. saccharolyticum DSM 6643. Proteins placed by automatic annotation (unreviewed entries).

Sub-pathway: 4-methyl-5-(2-phosphoethyl)-thiazole from 5-(2-hydroxyethyl)-4-methylthiazole
Step 1 of 1: hydroxyethylthiazole kinase (EC 2.7.1.50). Genes: HSACCH_02237 (M5E444)
  5-(2-hydroxyethyl)-4-methylthiazole + ATP = 4-methyl-5-(2-phosphooxyethyl)-thiazole + ADP + H(+) [RHEA:24212]

Sub-pathway: thiamine phosphate from 4-amino-2-methyl-5-diphosphomethylpyrimidine and 4-methyl-5-(2-phosphoethyl)-thiazole
Step 1 of 1: thiamine phosphate synthase (EC 2.5.1.3). Genes: thiE (HSACCH_02238, M5E3B3)
  4-methyl-5-(2-phosphooxyethyl)-thiazole + 4-amino-2-methyl-5-(diphosphooxymethyl)pyrimidine + H(+) = thiamine phosphate + diphosphate [RHEA:22328]
  2-(2-carboxy-4-methylthiazol-5-yl)ethyl phosphate + 4-amino-2-methyl-5-(diphosphooxymethyl)pyrimidine + 2 H(+) = thiamine phosphate + CO2 + diphosphate [RHEA:47848]
  2-[(2R,5Z)-2-carboxy-4-methylthiazol-5(2H)-ylidene]ethyl phosphate + 4-amino-2-methyl-5-(diphosphooxymethyl)pyrimidine + 2 H(+) = thiamine phosphate + CO2 + diphosphate [RHEA:47844]

Not placed at a step:
Member: tRNA uracil 4-sulfurtransferase (EC 2.8.1.4). Genes: thiI (HSACCH_01960, M5EG56)
  [ThiI sulfur-carrier protein]-S-sulfanyl-L-cysteine + a uridine in tRNA + 2 reduced [2Fe-2S]-[ferredoxin] + ATP + H(+) = [ThiI sulfur-carrier protein]-L-cysteine + a 4-thiouridine in tRNA + 2 oxidized [2Fe-2S]-[ferredoxin] + AMP + diphosphate [RHEA:24176]
  [ThiS sulfur-carrier protein]-C-terminal Gly-Gly-AMP + S-sulfanyl-L-cysteinyl-[cysteine desulfurase] + AH2 = [ThiS sulfur-carrier protein]-C-terminal-Gly-aminoethanethioate + L-cysteinyl-[cysteine desulfurase] + A + AMP + 2 H(+) [RHEA:43340]
Member: phosphomethylpyrimidine synthase (EC 4.1.99.17). Genes: thiC (HSACCH_02241, M5E2F3)
  5-amino-1-(5-phospho-beta-D-ribosyl)imidazole + S-adenosyl-L-methionine = 4-amino-2-methyl-5-(phosphooxymethyl)pyrimidine + CO + 5'-deoxyadenosine + formate + L-methionine + 3 H(+) [RHEA:24840]

Pathway: thiamine diphosphate biosynthesis (cofactor biosynthesis) in Halanaerobium saccharolyticum subsp. saccharolyticum DSM 6643.
